Alanine, aspartate and glutamate metabolism in unclassified Clostridium (metagenomic species pangenome msp_0454)
Subsystem of Gut microbiome atlas model msp_0454, a genome-scale metabolic model of unclassified Clostridium (metagenomic species pangenome msp_0454). It holds 17 reactions.
The model file names no subsystems; reactions are grouped by the subsystem or pathway that their identifiers have in BiGG, VMH, KEGG or MetaCyc, so a group may be only a fragment of its pathway.

- NADPH + NH3 + 2-Oxoglutarate + H+ → H2O + NADP + L-Glutamate in the cytosol. L-Glutamate:NADP+ oxidoreductase (deaminating) (EC 1.4.1.3, 1.4.1.4), no gene assigned.
- ATP + NH3 + L-Glutamate → ADP + Phosphate + L-Glutamine + H+ in the cytosol. L-Glutamate:ammonia ligase (ADP-forming) (EC 6.3.1.2), no gene assigned.
- NADPH + 2-Oxoglutarate + L-Glutamine + H+ → NADP + 2 L-Glutamate in the cytosol. L-Glutamate:NADP+ oxidoreductase (transaminating) (EC 1.4.1.13), no gene assigned.
- L-Glutamate + H+ → CO2 + GABA in the cytosol. L-Glutamate 1-carboxy-lyase (EC 4.1.1.15, 4.1.1.19), no gene assigned.
- 2-Oxoglutarate + GABA ⇌ L-Glutamate + 4-Oxobutanoate in the cytosol. 4-Aminobutanoate:2-oxoglutarate aminotransferase (EC 2.6.1.19), no gene assigned.
- 2-Oxoglutarate + L-Aspartate ⇌ L-Glutamate + Oxaloacetate in the cytosol. L-Aspartate:2-oxoglutarate aminotransferase (EC 2.6.1.1), no gene assigned.
- NADH + L-Glutamate + H+ → 2 H2O + NAD + 1-Pyrroline-5-carboxylate in the cytosol. L-1-Pyrroline-5-carboxylate:NAD+ oxidoreductase (EC 1.5.1.12), no gene assigned.
- NADPH + L-Glutamate + H+ → 2 H2O + NADP + 1-Pyrroline-5-carboxylate in the cytosol. L-1-Pyrroline-5-carboxylate:NAD+ oxidoreductase (EC 1.5.1.12), no gene assigned.
- H2O + L-Glutamine → NH3 + L-Glutamate in the cytosol. L-Glutamine amidohydrolase (EC 3.5.1.2, 3.5.1.38, 6.3.5.5), no gene assigned.
- H2O + ATP + L-Aspartate + L-Glutamine → PPi + AMP + L-Glutamate + L-Asparagine in the cytosol. L-aspartate:L-glutamine amido-ligase (AMP-forming) (EC 6.3.5.4), no gene assigned.
- H2O + L-Asparagine → NH3 + L-Aspartate in the cytosol. L-Asparagine amidohydrolase (EC 3.5.1.1, 3.5.1.38), no gene assigned.
- H2O + O2 + L-Aspartate → NH3 + H2O2 + Oxaloacetate in the cytosol. L-Aspartic acid:oxygen oxidoreductase (deaminating) (EC 1.4.3.2, 1.4.3.16), no gene assigned.
- L-Aspartate + H+ → CO2 + L-Alanine in the cytosol. L-Aspartate 4-carboxy-lyase (EC 4.1.1.12), no gene assigned.
- ATP + NH3 + L-Aspartate → PPi + AMP + L-Asparagine in the cytosol. L-Aspartate:ammonia ligase (AMP-forming) (EC 6.3.1.1), no gene assigned.
- ATP + L-Aspartate + Citrulline ⇌ PPi + AMP + L-Argininosuccinate in the cytosol. L-Citrulline:L-aspartate ligase (AMP-forming) (EC 6.3.4.5), no gene assigned.
- L-Argininosuccinate → L-Arginine + Fumarate in the cytosol. N-(L-Argininosuccinate) arginie-lyase (EC 4.3.2.1), no gene assigned.
- L-Glutamine + D-fructose-6-phosphate → L-Glutamate + D-Glucosamine phosphate in the cytosol. L-Glutamine:D-fructose-6-phosphate aminotransferase (hexose (EC 2.6.1.16), no gene assigned.